Pyridoxal 5'-phosphate biosynthesis in Pontibacillus yanchengensis Y32

Class: Cofactor biosynthesis. Proteins placed by automatic annotation (unreviewed entries).

Member: pyridoxal 5'-phosphate synthase (glutamine hydrolyzing) (EC 4.3.3.6). Genes: pdxS (N782_07000, A0A0A2TGK0)
  aldehydo-D-ribose 5-phosphate + D-glyceraldehyde 3-phosphate + L-glutamine = pyridoxal 5'-phosphate + L-glutamate + phosphate + 3 H2O + H(+) [RHEA:31507]
Member: pyridoxal 5'-phosphate synthase (glutamine hydrolyzing) (EC 4.3.3.6); glutaminase (EC 3.5.1.2). Genes: pdxT (N782_07005, A0A0A2TBM9)
  aldehydo-D-ribose 5-phosphate + D-glyceraldehyde 3-phosphate + L-glutamine = pyridoxal 5'-phosphate + L-glutamate + phosphate + 3 H2O + H(+) [RHEA:31507]
  L-glutamine + H2O = L-glutamate + NH4(+) [RHEA:15889]
